Purine metabolism - Spongiibacter taiwanensis
KEGG pathway staw00230
Organism: Spongiibacter taiwanensis (Prokaryotes > Bacteria > other Gammaproteobacteria > Spongiibacter)
Genes are placed on KEGG's reference pathway by orthology. The organism may not use every step.
Only part of this genome's gene assignments is listed here.
Class: Metabolism > Nucleotide metabolism

De novo purine biosynthesis, PRPP + glutamine => IMP (module M00048, complete in this genome):
1. 5-Phospho-alpha-D-ribose 1-diphosphate + L-Glutamine => 5-Phosphoribosylamine. 5-Phosphoribosylamine + Diphosphate + L-Glutamate <=> L-Glutamine + 5-Phospho-alpha-D-ribose 1-diphosphate + H2O (R01072, EC 2.4.2.14). Catalysed by amidophosphoribosyltransferase: purF (NCG89_00060).
2. 5-Phosphoribosylamine => 5'-Phosphoribosylglycinamide. ATP + 5-Phosphoribosylamine + Glycine <=> ADP + Orthophosphate + 5'-Phosphoribosylglycinamide (R04144, EC 6.3.4.13). Catalysed by phosphoribosylamine---glycine ligase: purD (NCG89_05155).
3. 5'-Phosphoribosylglycinamide => 5'-Phosphoribosyl-N-formylglycinamide. 10-Formyltetrahydrofolate + 5'-Phosphoribosylglycinamide <=> Tetrahydrofolate + 5'-Phosphoribosyl-N-formylglycinamide (R04325, EC 2.1.2.2). Catalysed by phosphoribosylglycinamide formyltransferase 1: purN (NCG89_03875). Alternatively: Formate + ATP + 5'-Phosphoribosylglycinamide <=> ADP + Orthophosphate + 5'-Phosphoribosyl-N-formylglycinamide (R06974, EC 6.3.1.21). Catalysed by phosphoribosylglycinamide formyltransferase 2: purT (NCG89_10875).
4. 5'-Phosphoribosyl-N-formylglycinamide => 2-(Formamido)-N1-(5'-phosphoribosyl)acetamidine. ATP + 5'-Phosphoribosyl-N-formylglycinamide + L-Glutamine + H2O <=> ADP + Orthophosphate + 2-(Formamido)-N1-(5'-phosphoribosyl)acetamidine + L-Glutamate (R04463, EC 6.3.5.3). Catalysed by phosphoribosylformylglycinamidine synthase: purL (NCG89_02250).
5. 2-(Formamido)-N1-(5'-phosphoribosyl)acetamidine => Aminoimidazole ribotide. ATP + 2-(Formamido)-N1-(5'-phosphoribosyl)acetamidine <=> ADP + Orthophosphate + Aminoimidazole ribotide (R04208, EC 6.3.3.1). Catalysed by phosphoribosylformylglycinamidine cyclo-ligase: purM (NCG89_03870).
6. Aminoimidazole ribotide => 5-Carboxyamino-1-(5-phospho-D-ribosyl)imidazole. ATP + Aminoimidazole ribotide + HCO3- <=> ADP + Orthophosphate + 5-Carboxyamino-1-(5-phospho-D-ribosyl)imidazole (R07404, EC 6.3.4.18). Catalysed by 5-(carboxyamino)imidazole ribonucleotide synthase: purK (NCG89_11640).
7. 5-Carboxyamino-1-(5-phospho-D-ribosyl)imidazole <=> 1-(5-Phospho-D-ribosyl)-5-amino-4-imidazolecarboxylate (R07405, EC 5.4.99.18). Catalysed by 5-(carboxyamino)imidazole ribonucleotide mutase: purE (NCG89_11645).
8. 1-(5-Phospho-D-ribosyl)-5-amino-4-imidazolecarboxylate <=> 1-(5'-Phosphoribosyl)-5-amino-4-(N-succinocarboxamide)-imidazole. ATP + 1-(5-Phospho-D-ribosyl)-5-amino-4-imidazolecarboxylate + L-Aspartate <=> ADP + Orthophosphate + 1-(5'-Phosphoribosyl)-5-amino-4-(N-succinocarboxamide)-imidazole (R04591, EC 6.3.2.6). Catalysed by phosphoribosylaminoimidazole-succinocarboxamide synthase: NCG89_04560.
9. 1-(5'-Phosphoribosyl)-5-amino-4-(N-succinocarboxamide)-imidazole <=> 1-(5'-Phosphoribosyl)-5-amino-4-imidazolecarboxamide. 1-(5'-Phosphoribosyl)-5-amino-4-(N-succinocarboxamide)-imidazole <=> Fumarate + 1-(5'-Phosphoribosyl)-5-amino-4-imidazolecarboxamide (R04559, EC 4.3.2.2). Catalysed by adenylosuccinate lyase: purB (NCG89_01400).
10. 1-(5'-Phosphoribosyl)-5-amino-4-imidazolecarboxamide => 1-(5'-Phosphoribosyl)-5-formamido-4-imidazolecarboxamide. 10-Formyltetrahydrofolate + 1-(5'-Phosphoribosyl)-5-amino-4-imidazolecarboxamide <=> Tetrahydrofolate + 1-(5'-Phosphoribosyl)-5-formamido-4-imidazolecarboxamide (R04560, EC 2.1.2.3). Catalysed by phosphoribosylaminoimidazolecarboxamide formyltransferase / IMP cyclohydrolase: purH (NCG89_05150).
11. 1-(5'-Phosphoribosyl)-5-formamido-4-imidazolecarboxamide <=> IMP. IMP + H2O <=> 1-(5'-Phosphoribosyl)-5-formamido-4-imidazolecarboxamide (R01127, EC 3.5.4.10). Catalysed by phosphoribosylaminoimidazolecarboxamide formyltransferase / IMP cyclohydrolase: purH.

Guanine ribonucleotide biosynthesis, IMP => GDP,GTP (module M00050, complete in this genome):
1. IMP => Xanthosine 5'-phosphate. IMP + NAD+ + H2O <=> Xanthosine 5'-phosphate + NADH + H+ (R01130, EC 1.1.1.205). Catalysed by IMP dehydrogenase: guaB (NCG89_02280).
2. Xanthosine 5'-phosphate => GMP. ATP + Xanthosine 5'-phosphate + Ammonia <=> AMP + Diphosphate + GMP (R01230, EC 6.3.5.2). Catalysed by GMP synthase (glutamine-hydrolysing): guaA (NCG89_02275), NCG89_09455. Alternatively: ATP + Xanthosine 5'-phosphate + L-Glutamine + H2O <=> AMP + Diphosphate + GMP + L-Glutamate (R01231, EC 6.3.5.2). Catalysed by GMP synthase (glutamine-hydrolysing): guaA, NCG89_09455.
3. GMP <=> GDP. ATP + GMP <=> ADP + GDP (R00332, EC 2.7.4.8). Catalysed by guanylate kinase: gmk (NCG89_08835).
4. GDP <=> GTP. ATP + GDP <=> ADP + GTP (R00330, EC 2.7.4.6). Catalysed by nucleoside-diphosphate kinase: ndk (NCG89_15875).

Adenine ribonucleotide biosynthesis, IMP => ADP,ATP (module M00049, complete in this genome):
1. IMP => N6-(1,2-Dicarboxyethyl)-AMP. GTP + IMP + L-Aspartate <=> GDP + Orthophosphate + N6-(1,2-Dicarboxyethyl)-AMP (R01135, EC 6.3.4.4). Catalysed by adenylosuccinate synthase: NCG89_06950.
2. N6-(1,2-Dicarboxyethyl)-AMP => AMP. N6-(1,2-Dicarboxyethyl)-AMP <=> Fumarate + AMP (R01083, EC 4.3.2.2). Catalysed by adenylosuccinate lyase: purB.
3. AMP <=> ADP. ATP + AMP <=> 2 ADP (R00127, EC 2.7.4.3). Catalysed by adenylate kinase: adk (NCG89_02455).
4. ADP <=> ATP. ATP + NDP <=> ADP + Nucleoside triphosphate (R00331, EC 2.7.4.6). Catalysed by nucleoside-diphosphate kinase: ndk.

Deoxyribonucleotide biosynthesis, ADP/GDP/CDP/UDP => dATP/dGTP/dCTP/dUTP (module M00053, complete in this genome):
1. ADP => dADP. dADP + Thioredoxin disulfide + H2O <=> Thioredoxin + ADP (R02017, EC 1.17.4.1). Catalysed by ribonucleoside-diphosphate reductase alpha chain: NCG89_12570; ribonucleoside-diphosphate reductase beta chain: NCG89_12565.
2. dADP <=> dATP. ATP + dADP <=> ADP + dATP (R01137, EC 2.7.4.6). Catalysed by nucleoside-diphosphate kinase: ndk.
3. New starting compound: GDP => dGDP. dGDP + Thioredoxin disulfide + H2O <=> GDP + Thioredoxin (R02019, EC 1.17.4.1). Catalysed by ribonucleoside-diphosphate reductase alpha chain: NCG89_12570; ribonucleoside-diphosphate reductase beta chain: NCG89_12565.
4. dGDP <=> dGTP. ATP + dGDP <=> ADP + dGTP (R01857, EC 2.7.4.6). Catalysed by nucleoside-diphosphate kinase: ndk.
5. New starting compound: CDP => dCDP. dCDP + Thioredoxin disulfide + H2O <=> Thioredoxin + CDP (R02024, EC 1.17.4.1). Catalysed by ribonucleoside-diphosphate reductase alpha chain: NCG89_12570; ribonucleoside-diphosphate reductase beta chain: NCG89_12565.
6. dCDP => dCTP. ATP + dCDP <=> ADP + dCTP (R02326, EC 2.7.4.6). Catalysed by nucleoside-diphosphate kinase: ndk.
7. New starting compound: UDP => dUDP. dUDP + Thioredoxin disulfide + H2O <=> Thioredoxin + UDP (R02018, EC 1.17.4.1). Catalysed by ribonucleoside-diphosphate reductase alpha chain: NCG89_12570; ribonucleoside-diphosphate reductase beta chain: NCG89_12565.
8. dUDP => dUTP. ATP + dUDP <=> ADP + dUTP (R02331, EC 2.7.4.6). Catalysed by nucleoside-diphosphate kinase: ndk.

Adenine ribonucleotide degradation, AMP => Urate (module M00958, partly present):
1. AMP => IMP. Reaction R00181.
2. IMP => Inosine. IMP + H2O <=> Inosine + Orthophosphate (R01126, EC 3.1.3.5, 3.1.3.-). Catalysed by 5'-nucleotidase: NCG89_01490; GMP/IMP 5'-nucleotidase: yrfG (NCG89_10350).
3. From the substrate of step 1: AMP => Adenosine. AMP + H2O <=> Adenosine + Orthophosphate (R00183, EC 3.1.3.5). Catalysed by 5'-nucleotidase: NCG89_01490.
4. Adenosine => Inosine. Adenosine + H2O <=> Inosine + Ammonia (R01560, EC 3.5.4.4). Catalysed by purine-nucleoside/S-methyl-5'-thioadenosine phosphorylase / adenosine deaminase: pgeF (NCG89_05225).
5. Inosine <=> Hypoxanthine. Inosine + Orthophosphate <=> Hypoxanthine + alpha-D-Ribose 1-phosphate (R01863, EC 2.4.2.1). Catalysed by purine-nucleoside/S-methyl-5'-thioadenosine phosphorylase / adenosine deaminase: pgeF; purine/pyrimidine-nucleoside phosphorylase: NCG89_16250.
6. Hypoxanthine => Xanthine. Reaction R01768 or R01769.
7. Xanthine => Urate. Reaction R02103 or R02107.

Guanine ribonucleotide degradation, GMP => Urate (module M00959, partly present):
1. GMP => Guanosine. GMP + H2O <=> Guanosine + Orthophosphate (R01227, EC 3.1.3.5, 3.1.3.-). Catalysed by 5'-nucleotidase: NCG89_01490; GMP/IMP 5'-nucleotidase: yrfG.
2. Guanosine <=> Guanine. Guanosine + Orthophosphate <=> Guanine + alpha-D-Ribose 1-phosphate (R02147, EC 2.4.2.1). Catalysed by purine-nucleoside/S-methyl-5'-thioadenosine phosphorylase / adenosine deaminase: pgeF; purine/pyrimidine-nucleoside phosphorylase: NCG89_16250.
3. Guanine => Xanthine. Reaction R01676.
4. Xanthine => Urate. Reaction R02103 or R02107.

Further reactions:
* D-Ribose 5-phosphate => 5-Phospho-alpha-D-ribose 1-diphosphate. ATP + D-Ribose 5-phosphate <=> AMP + 5-Phospho-alpha-D-ribose 1-diphosphate (R01049, EC 2.7.6.1). Catalysed by ribose-phosphate pyrophosphokinase: NCG89_06065.
* dAMP <=> dADP. ATP + dAMP <=> ADP + dADP (R01547, EC 2.7.4.3). Catalysed by adenylate kinase: adk.
* dAMP <=> Deoxyadenosine. dAMP + H2O <=> Deoxyadenosine + Orthophosphate (R02088, EC 3.1.3.5). Catalysed by 5'-nucleotidase: NCG89_01490.
* Adenosine <=> Adenine. Adenosine + Orthophosphate <=> Adenine + alpha-D-Ribose 1-phosphate (R01561, EC 2.4.2.1). Catalysed by purine-nucleoside/S-methyl-5'-thioadenosine phosphorylase / adenosine deaminase: pgeF; purine/pyrimidine-nucleoside phosphorylase: NCG89_16250.
* Xanthine => Xanthosine 5'-phosphate. Xanthosine 5'-phosphate + Diphosphate <=> Xanthine + 5-Phospho-alpha-D-ribose 1-diphosphate (R02142, EC 2.4.2.22). Catalysed by xanthine phosphoribosyltransferase: gpt (NCG89_15350).
* Xanthosine 5'-phosphate => Xanthosine. Xanthosine 5'-phosphate + H2O <=> Xanthosine + Orthophosphate (R02719, EC 3.1.3.5). Catalysed by 5'-nucleotidase: NCG89_01490.
* Xanthosine <=> Xanthine. Xanthosine + Orthophosphate <=> Xanthine + alpha-D-Ribose 1-phosphate (R02297, EC 2.4.2.1). Catalysed by purine/pyrimidine-nucleoside phosphorylase: NCG89_16250.
* Urea => HCO3- + Ammonia. Urea + 2 H2O <=> HCO3- + 2 Ammonia (R13420, EC 3.5.1.5). Catalysed by urease subunit alpha: ureC (NCG89_08295); urease subunit beta: NCG89_08300; urease subunit gamma: ureA (NCG89_08305).
* P1,P4-Bis(5'-adenosyl)tetraphosphate => ADP. P1,P4-Bis(5'-adenosyl)tetraphosphate + H2O <=> 2 ADP (R00125, EC 3.6.1.41). Catalysed by bis(5'-nucleosyl)-tetraphosphatase (symmetrical): NCG89_03725.
* ATP => AMP. ATP + H2O <=> AMP + Diphosphate (R00087, EC 3.6.1.9). Catalysed by nucleoside triphosphate diphosphatase: mazG (NCG89_02465).
* ATP => 3',5'-Cyclic AMP. ATP <=> 3',5'-Cyclic AMP + Diphosphate (R00089, EC 4.6.1.1). Catalysed by adenylate cyclase: NCG89_14940.
* 3',5'-Cyclic AMP => AMP. 3',5'-Cyclic AMP + H2O <=> AMP (R00191, EC 3.1.4.53). Catalysed by 3',5'-cyclic-AMP phosphodiesterase: NCG89_10480.
* Guanine => GMP. GMP + Diphosphate <=> Guanine + 5-Phospho-alpha-D-ribose 1-diphosphate (R01229, EC 2.4.2.22). Catalysed by xanthine phosphoribosyltransferase: gpt.
* dGTP => dGMP. dGTP + H2O <=> dGMP + Diphosphate (R01855, EC 3.6.1.-). Catalysed by XTP/dITP diphosphohydrolase: rdgB (NCG89_08590).
* dGMP <=> Deoxyguanosine. dGMP + H2O <=> Deoxyguanosine + Orthophosphate (R01968, EC 3.1.3.5). Catalysed by 5'-nucleotidase: NCG89_01490.
* dGMP <=> dGDP. ATP + dGMP <=> ADP + dGDP (R02090, EC 2.7.4.8). Catalysed by guanylate kinase: gmk.
* N6-Succino-2-amino-2'-deoxyadenylate => dZMP. N6-Succino-2-amino-2'-deoxyadenylate <=> dZMP + Fumarate (R12851, EC 4.3.2.2). Catalysed by adenylosuccinate lyase: purB.
* dZMP => dZDP. dZMP + ATP <=> dZDP + ADP (R12852, EC 2.7.4.8). Catalysed by guanylate kinase: gmk.
* dZDP => dZTP. dZDP + ATP <=> dZTP + ADP (R12853, EC 2.7.4.6). Catalysed by nucleoside-diphosphate kinase: ndk.
* GTP => GMP. GTP + H2O <=> GMP + Diphosphate (R00426, EC 3.6.1.9). Catalysed by nucleoside triphosphate diphosphatase: mazG.
* GTP => Guanosine 3'-diphosphate 5'-triphosphate. ATP + GTP <=> AMP + Guanosine 3'-diphosphate 5'-triphosphate (R00429, EC 2.7.6.5). Catalysed by GTP pyrophosphokinase: relA (NCG89_02470); GTP diphosphokinase / guanosine-3',5'-bis(diphosphate) 3'-diphosphatase: spoT (NCG89_08845).
* Guanosine 3'-diphosphate 5'-triphosphate <=> Guanosine 3',5'-bis(diphosphate). Guanosine 3'-diphosphate 5'-triphosphate + H2O <=> Guanosine 3',5'-bis(diphosphate) + Orthophosphate (R03409, EC 3.6.1.11, 3.6.1.40). Catalysed by exopolyphosphatase / guanosine-5'-triphosphate,3'-diphosphate pyrophosphatase: NCG89_07060.
* Guanosine 3',5'-bis(diphosphate) <=> GDP. Guanosine 3',5'-bis(diphosphate) + H2O <=> GDP + Diphosphate (R00336, EC 3.1.7.2). Catalysed by GTP diphosphokinase / guanosine-3',5'-bis(diphosphate) 3'-diphosphatase: spoT.
* GTP => 3',5'-Cyclic GMP. GTP <=> 3',5'-Cyclic GMP + Diphosphate (R00434, EC 4.6.1.1). Catalysed by adenylate cyclase: NCG89_14940.
* IDP <=> ITP. ATP + IDP <=> ADP + ITP (R00722, EC 2.7.4.6). Catalysed by nucleoside-diphosphate kinase: ndk.
* ITP => IMP. ITP + H2O <=> IMP + Diphosphate (R00720, EC 3.6.1.66). Catalysed by XTP/dITP diphosphohydrolase: rdgB; nucleoside triphosphate diphosphatase: mazG.
* ADP-ribose => D-Ribose 5-phosphate. ADP-ribose + H2O <=> AMP + D-Ribose 5-phosphate (R01054, EC 3.6.1.13, 3.6.1.-). Catalysed by ADP-ribose diphosphatase: NCG89_05355.
* XTP => Xanthosine 5'-phosphate. XTP + H2O <=> Xanthosine 5'-phosphate + Diphosphate (R02720, EC 3.6.1.66). Catalysed by XTP/dITP diphosphohydrolase: rdgB.
* dIDP <=> dITP. ATP + dIDP <=> ADP + dITP (R03530, EC 2.7.4.6). Catalysed by nucleoside-diphosphate kinase: ndk.
* dITP => 2'-Deoxyinosine 5'-phosphate. dITP + H2O <=> 2'-Deoxyinosine 5'-phosphate + Diphosphate (R03531, EC 3.6.1.66). Catalysed by XTP/dITP diphosphohydrolase: rdgB.
* Sulfate => Adenylyl sulfate. ATP + Sulfate <=> Diphosphate + Adenylyl sulfate (R00529, EC 2.7.7.4). Catalysed by sulfate adenylyltransferase: sat (NCG89_15625).
* Adenylyl sulfate => 3'-Phosphoadenylyl sulfate. ATP + Adenylyl sulfate <=> ADP + 3'-Phosphoadenylyl sulfate (R00509, EC 2.7.1.25). Catalysed by adenylylsulfate kinase: cysC (NCG89_15620).

Modules complete in this genome:
* De novo purine biosynthesis, PRPP + glutamine => IMP (M00048)
* Adenine ribonucleotide biosynthesis, IMP => ADP,ATP (M00049)
* Guanine ribonucleotide biosynthesis, IMP => GDP,GTP (M00050)
* Deoxyribonucleotide biosynthesis, ADP/GDP/CDP/UDP => dATP/dGTP/dCTP/dUTP (M00053)
* PRPP biosynthesis, ribose-5P => PRPP (M00005)
